Pyrroloquinoline quinone biosynthesis in Cystobacter fuscus DSM 2262

Class: Cofactor biosynthesis. Proteins placed by automatic annotation (unreviewed entries).

Member: pyrroloquinoline-quinone synthase (EC 1.3.3.11). Genes: pqqC (D187_002724, S9QSF1)
  6-(2-amino-2-carboxyethyl)-7,8-dioxo-1,2,3,4,7,8-hexahydroquinoline-2,4-dicarboxylate + 3 O2 = pyrroloquinoline quinone + 2 H2O2 + 2 H2O + H(+) [RHEA:10692]
Member: PqqA peptide cyclase (EC 1.21.98.4). Genes: pqqE (D187_002722, S9P8X3)
  [PQQ precursor protein] + S-adenosyl-L-methionine = E-Y cross-linked-[PQQ precursor protein] + 5'-deoxyadenosine + L-methionine + H(+) [RHEA:56836]
Other members. Genes: D187_002726 (S9P559), pqqD (D187_002723, S9PBB9), pqqB (D187_002725, S9QDZ9)
